# Terpenoid backbone biosynthesis - Anopheles funestus (African malaria mosquito)
KEGG pathway afun00900
Organism: Anopheles funestus (African malaria mosquito) (Eukaryotes > Animals > Insects > Diptera)
Projected from a reference pathway through KEGG orthologs, so not all of it need apply to this organism.
Class: Metabolism > Metabolism of terpenoids and polyketides

## C5 isoprenoid biosynthesis, mevalonate pathway (module M00095, complete in this genome)
1. Acetyl-CoA <=> Acetoacetyl-CoA. 2 Acetyl-CoA <=> CoA + Acetoacetyl-CoA (R00238, EC 2.3.1.9). Catalysed by acetyl-CoA C-acetyltransferase: Acat2 (125760435), Acat1 (125771648).
2. Acetoacetyl-CoA + Acetyl-CoA => (S)-3-Hydroxy-3-methylglutaryl-CoA. (S)-3-Hydroxy-3-methylglutaryl-CoA + CoA <=> Acetyl-CoA + H2O + Acetoacetyl-CoA (R01978, EC 2.3.3.10). Catalysed by hydroxymethylglutaryl-CoA synthase: 125769325.
3. (S)-3-Hydroxy-3-methylglutaryl-CoA => (R)-Mevalonate. (R)-Mevalonate + CoA + 2 NADP+ <=> (S)-3-Hydroxy-3-methylglutaryl-CoA + 2 NADPH + 2 H+ (R02082, EC 1.1.1.34). Catalysed by hydroxymethylglutaryl-CoA reductase (NADPH): Hmgcr (125765774).
4. (R)-Mevalonate => (R)-5-Phosphomevalonate. ATP + (R)-Mevalonate <=> ADP + (R)-5-Phosphomevalonate (R02245, EC 2.7.1.36). Catalysed by mevalonate kinase: 125764517.
5. (R)-5-Phosphomevalonate => (R)-5-Diphosphomevalonate. ATP + (R)-5-Phosphomevalonate <=> ADP + (R)-5-Diphosphomevalonate (R03245, EC 2.7.4.2). Catalysed by phosphomevalonate kinase: 125766150.
6. (R)-5-Diphosphomevalonate => Isopentenyl diphosphate. ATP + (R)-5-Diphosphomevalonate <=> ADP + Orthophosphate + Isopentenyl diphosphate + CO2 (R01121, EC 4.1.1.33). Catalysed by diphosphomevalonate decarboxylase: Mvd (125774865).
7. Isopentenyl diphosphate <=> Dimethylallyl diphosphate (R01123, EC 5.3.3.2). Catalysed by isopentenyl-diphosphate Delta-isomerase: Idi (125761015).

## C10-C20 isoprenoid biosynthesis, non-plant eukaryotes (module M00367, complete in this genome)
1. Dimethylallyl diphosphate + Isopentenyl diphosphate => Geranyl diphosphate. Dimethylallyl diphosphate + Isopentenyl diphosphate <=> Diphosphate + Geranyl diphosphate (R01658, EC 2.5.1.1). Catalysed by farnesyl diphosphate synthase: Fpps (125768571); geranylgeranyl diphosphate synthase, type III: qm (125771245).
2. Geranyl diphosphate + Isopentenyl diphosphate => trans,trans-Farnesyl diphosphate. Geranyl diphosphate + Isopentenyl diphosphate <=> Diphosphate + trans,trans-Farnesyl diphosphate (R02003, EC 2.5.1.10). Catalysed by farnesyl diphosphate synthase: Fpps; geranylgeranyl diphosphate synthase, type III: qm.
3. trans,trans-Farnesyl diphosphate + Isopentenyl diphosphate => Geranylgeranyl diphosphate. trans,trans-Farnesyl diphosphate + Isopentenyl diphosphate <=> Diphosphate + Geranylgeranyl diphosphate (R02061, EC 2.5.1.29). Catalysed by geranylgeranyl diphosphate synthase, type III: qm.

## Further reactions
  trans,trans-Farnesyl diphosphate => ditrans,polycis-Polyprenyl diphosphate. trans,trans-Farnesyl diphosphate + n Isopentenyl diphosphate <=> ditrans,polycis-Polyprenyl diphosphate + n Diphosphate (R05556, EC 2.5.1.87). Catalysed by ditrans,polycis-polyprenyl diphosphate synthase: Dhdds (125766429); dehydrodolichyl diphosphate syntase complex subunit NUS1: Tango14 (125774398).
  (2E,6E)-Farnesol <=> 2-trans,6-trans-Farnesal. (2E,6E)-Farnesol + NADP+ <=> 2-trans,6-trans-Farnesal + NADPH + H+ (R03264, EC 1.1.1.216). Catalysed by NADP+-dependent farnesol dehydrogenase: 125767778, 125771083, 125771084, 125771085, 125771086, 125771087, 125772179.
  trans,trans-Farnesyl diphosphate => all-trans-Decaprenyl diphosphate. trans,trans-Farnesyl diphosphate + 7 Isopentenyl diphosphate <=> all-trans-Decaprenyl diphosphate + 7 Diphosphate (R09249, EC 2.5.1.91). Catalysed by decaprenyl-diphosphate synthase subunit 1: 125765233, 125770759; decaprenyl-diphosphate synthase subunit 2: 125772090, 125772091.
  trans,trans-Farnesyl diphosphate => S-Farnesyl protein. trans,trans-Farnesyl diphosphate + Protein-cysteine <=> S-Farnesyl protein + Diphosphate (R09844, EC 2.5.1.58). Catalysed by protein farnesyltransferase subunit beta: Fntb (125774703); protein farnesyltransferase/geranylgeranyltransferase type-1 subunit alpha: Fnta (125770320).
  S-Farnesyl protein => Protein C-terminal S-farnesyl-L-cysteine. S-Farnesyl protein + H2O <=> Protein C-terminal S-farnesyl-L-cysteine + Peptide (R09845, EC 3.4.24.84). Catalysed by STE24 endopeptidase: 125763201; intramembrane prenyl-peptidase: Sras (125763319).
  Protein C-terminal S-farnesyl-L-cysteine => Protein C-terminal S-farnesyl-L-cysteine methyl ester. S-Adenosyl-L-methionine + Protein C-terminal S-farnesyl-L-cysteine <=> S-Adenosyl-L-homocysteine + Protein C-terminal S-farnesyl-L-cysteine methyl ester (R04496, EC 2.1.1.100). Catalysed by protein-S-isoprenylcysteine O-methyltransferase: ste14 (125760441).

## Modules complete in this genome
  C10-C20 isoprenoid biosynthesis, non-plant eukaryotes (M00367)
  C5 isoprenoid biosynthesis, mevalonate pathway (M00095)
